# Polyamine metabolism > polyamine degradation > FAD-dependent polyamine oxidase activities > peroxisomal polyamine oxidase (PAO2/3/4)

Organism: Zea mays
Source: MapMan bin assignment (MapMan store resource 537)

Genes assigned to this bin (5):
- LOC100191603 (uncharacterized LOC100191603)
- LOC100384522 (uncharacterized LOC100384522)
- LOC101027113 (lysine-specific histone demethylase 1)
- LOC103631209 (polyamine oxidase 3)
- LOC103642073 (probable polyamine oxidase 2)

Identifier: 8.5.2.2
Parent bin: Polyamine metabolism > polyamine degradation > FAD-dependent polyamine oxidase activities
